Organism: Miscanthus sinensis
Source: MapMan bin assignment (PLAZA 5.0)

Plastidial (30):
Misin01G020900 Misin02G001600 Misin03G107900 Misin03G290200 Misin04G315600 Misin05G076500 Misin05G145800 Misin05G241200 Misin05G306400 Misin06G132900 Misin06G297000 Misin07G064100 Misin07G239700 Misin07G327100 Misin07G458000 Misin08G171500 Misin08G253700 Misin08G278400 Misin09G201900 Misin10G126100 Misin10G148000 Misin11G099600 Misin13G175800 Misin16G134900 Misin16G240200
Misin17G135200 Misin17G225000 Misin17G247900 MisinT224100 MisinT252500

Mitochondrial (26):
Misin17G050900, Misin15G174900, Misin08G074500, Misin08G114200, Misin04G278700, Misin14G161100, Misin03G016100, Misin06G045000, Misin07G097400, Misin07G114500, Misin05G369100, Misin08G287300, Misin18G245100, Misin07G516200, Misin06G340600, Misin19G214800, Misin03G237400, Misin18G214600, Misin03G250800, Misin16G055200, Misin07G124800, Misin07G483500, Misin07G127700, Misin02G042800, Misin01G057700,
Misin08G240100

MapMan bin: RNA processing > organelle machinery > pre-mRNA splicing
Identifier: 16.11.4
Parent bin: RNA processing > organelle machinery
Child terms with annotated genes: RNA processing > organelle machinery > pre-mRNA splicing > plastidial RNA splicing (30); RNA processing > organelle machinery > pre-mRNA splicing > mitochondrial RNA splicing (26)
